Organism: Oryza punctata
Source: OpunctataCyc enzyme list, placed on PMN pathways by enzyme name (computationally predicted pathway/genome database)

Reaction steps:
1. β-carotene <=> 9-cis-β-carotene (EC 5.2.1.14)
   enzyme: beta-carotene isomerase, encoded by OPUNC11G14990, OPUNC05G02070, OPUNC08G00910
2. 9-cis-β-carotene + dioxygen => 9-cis-10'-apo-β-carotenal + β-ionone (EC 1.13.11.68)
   enzyme: 9-cis-beta-carotene 9',10'-cleavage dioxygenase, encoded by OPUNC04G18560
3. 9-cis-10'-apo-β-carotenal + 2 dioxygen => carlactone + (2E,4E,6E)-7-hydroxy-4-methylhepta-2,4,6-trienal (EC 1.13.11.69)
   no enzyme is linked to this step in the database
4. carlactone + dioxygen + an oxidized electron carrier => carlactone carboxylate + a reduced two electron carrier + H+
   no enzyme is linked to this step in the database
5. carlactone carboxylate + an oxidized electron carrier + H+ => (+)-5-deoxystrigol + a reduced two electron carrier
   no enzyme is linked to this step in the database

Genes (4): OPUNC11G14990, OPUNC05G02070, OPUNC08G00910, OPUNC04G18560

Pathway name: 5-deoxystrigol biosynthesis

Identifier: PWY-7101
Pathway class: Plant Hormone Biosynthesis
Linked pathways: β-carotene -> β-carotene biosynthesis
Evidence in the reference record: computational

Summary (from the reference record of this pathway):
General Background Strigolactones are plant hormones that stimulate the branching and growth of symbiotic arbuscular mycorrhizal fungi, but inhibit plant shoot branching. They promote the probability of establishment of a symbiotic association between the plant and the fungi. The first strigolactone ((+)-strigol) was described from Gossypium hirsutum (cotton) infected by the root parasitic weeds Striga (witchweed) (hence the name). It has been shown that the seeds of the parasites germinated only if they were exposed to stimulant molecules present in the root exudate of the host. Although the nature of strigol was not understood at the time, it was observed that it was active at hormonal levels [PMID 17780042]. Discovery of additional strigolactones from other plants followed, such as sorgolactone from Sorghum bicolor, alectrol from Vigna unguiculata and (+)-orobanchol from Trifolium pratense (red clover). The real purpose of strigolactones, which was understood 40 years after the discovery of strigol, is to promote the formation of symbiotic associations known as arbuscular mycorrhiza, which consist of close interaction between the plants roots and Glomeromycota fungi [PMID 15944706, 16574693]. Arbuscular mycorrhiza, which are found in more than 80% of higher plant species, are one of the most ancient symbioses of land plants. The fungi acquire and deliver nutrients to the plants, which in return provide the fungi with carbohydrates produced by photosynthesis [PMID 15944687]. The lactones induce extensive hyphal branching in germinating spores of the fungi, which increases the chance of contact with the root and subsequently infecting it. The branching phenomenon has been known for more than 30 years before the identity of the chemical signal that promotes it has been traced to strigolactone. Since strigolactones are very labile and active at concentrations as low as picomolar, they are active only in close proximity to potential host roots, ensuring successful interaction between the fungi and the roots. About This Pathway Although the involvement of several dioxygenases in the pathway has been found earlier, full understanding of the earlier steps of the pathway leading to strigolactones biosynthesis was obtained only in 2012 [PMID 22422982]. The first committed step is catalyzed by a β-carotene isomerase, which converts the all-trans version of β-carotene to 9-cis-β-carotene. A dioxygenase, encoded by the CCD7 gene, cleaves this molecule between the 10' and 9' positions, producing 9-cis-10'-apo-β-carotenal (and releasing β-ionone). The key enzyme of the pathway, encoded by the CCD8 gene, catalyzes a complex reaction that involves the incorporation of two oxygen molecules and complete rearrangement, resulting in carlactone, a precursor of strigolactones that already contains some of the important structural features [PMID 22422982]. While the later steps of the pathway are not known yet, it has been proposed that only two additional steps may be necessary to obtain the synthesis of (+)-5-deoxystrigol [PMID 22422982].
